A KEGG organism pathway
Organism: Labilithrix luteola (Prokaryotes > Bacteria > Myxococcota > Labilithrix)
Genes are placed on KEGG's reference pathway by orthology. The organism may not use every step.
Only part of this genome's gene assignments is listed here.

Reactions
  epsilon-Caprolactone => 6-Hydroxyhexanoic acid. epsilon-Caprolactone + H2O <=> 6-Hydroxyhexanoic acid (R03751, EC 3.1.1.17, 3.1.1.83). Catalysed by gluconolactonase: AKJ09_05910, AKJ09_05914, AKJ09_08483; epsilon-lactone hydrolase: AKJ09_02666, AKJ09_07042.
  5-Carboxy-2-pentenoyl-CoA => (3S)-3-Hydroxyadipyl-CoA. 5-Carboxy-2-pentenoyl-CoA + H2O <=> (3S)-3-Hydroxyadipyl-CoA (R06942, EC 4.2.1.17). Catalysed by enoyl-CoA hydratase: AKJ09_00532; 3-hydroxyacyl-CoA dehydrogenase / enoyl-CoA hydratase / 3-hydroxybutyryl-CoA epimerase: AKJ09_03001.
  (3S)-3-Hydroxyadipyl-CoA => 3-Oxoadipyl-CoA. (3S)-3-Hydroxyadipyl-CoA + NAD+ <=> 3-Oxoadipyl-CoA + NADH + H+ (R06941, EC 1.1.1.35). Catalysed by 3-hydroxyacyl-CoA dehydrogenase / enoyl-CoA hydratase / 3-hydroxybutyryl-CoA epimerase: AKJ09_03001.
  Cyclohexyl isocyanide => N-Cyclohexylformamide. N-Cyclohexylformamide <=> Cyclohexyl isocyanide + H2O (R05771, EC 4.2.1.103). Catalysed by cyclohexyl-isocyanide hydratase: AKJ09_02486.

Name of this pathway: Caprolactam degradation - Labilithrix luteola
KEGG pathway llu00930
Class: Metabolism > Xenobiotics biodegradation and metabolism
